Protein translocation > nucleus > nucleocytoplasmic transport > nuclear pore complex (NPC) > central subcomplex > nucleoporin (NUP54)
Coffea canephora, MapMan bin assignment (PLAZA 5.0)

Identifier: 23.5.1.1.6.4
Parent bin: Protein translocation > nucleus > nucleocytoplasmic transport > nuclear pore complex (NPC) > central subcomplex

Genes assigned to this bin (1):
- Cc00_g13550
